Organism: Homo sapiens
Evidence: text mining, prediction, high-throughput screens or automatic expansion of pathway diagrams; not curated as such by hand

Text-mined or predicted regulation:
1. Transcription factors without a cited paper, each regulates transcription of [this gene product]: ZNF263 [ENCODE]

Target: hsa-miR-1286
Identifier: MIMAT0005877